Protein lipoylation via endogenous pathway in Thioclava indica

Class: Protein modification. Proteins placed by automatic annotation (unreviewed entries).

Sub-pathway: protein N(6)-(lipoyl)lysine from octanoyl-[acyl-carrier-protein]
Step 1 of 2: lipoyl(octanoyl) transferase (EC 2.3.1.181). Genes: lipB (DT23_15470, A0A074JTY1)
  octanoyl-[ACP] + L-lysyl-[protein] = N(6)-octanoyl-L-lysyl-[protein] + holo-[ACP] + H(+) [RHEA:17665]
Step 2 of 2: lipoyl synthase (EC 2.8.1.8). Genes: lipA (DT23_16300, A0A074KAS8)
  [[Fe-S] cluster scaffold protein carrying a second [4Fe-4S](2+) cluster] + N(6)-octanoyl-L-lysyl-[protein] + 2 oxidized [2Fe-2S]-[ferredoxin] + 2 S-adenosyl-L-methionine + 4 H(+) = [[Fe-S] cluster scaffold protein] + N(6)-[(R)-dihydrolipoyl]-L-lysyl-[protein] + 4 Fe(3+) + 2 hydrogen sulfide + 2 5'-deoxyadenosine + 2 L-methionine + 2 reduced [2Fe-2S]-[ferredoxin] [RHEA:16585]
